Peptidoglycan biosynthesis in Phormidium tenue NIES-30

Class: Cell wall biogenesis. Proteins placed by automatic annotation (unreviewed entries).

Member: D-alanine--D-alanine ligase (EC 6.3.2.4). Genes: ddl (NIES30_10700, A0A1U7J6C4)
  2 D-alanine + ATP = D-alanyl-D-alanine + ADP + phosphate + H(+) [RHEA:11224]
Member: UDP-N-acetylmuramate dehydrogenase (EC 1.3.1.98). Genes: murB (NIES30_22215, A0A1U7IZQ5)
  UDP-N-acetyl-alpha-D-muramate + NADP(+) = UDP-N-acetyl-3-O-(1-carboxyvinyl)-alpha-D-glucosamine + NADPH + H(+) [RHEA:12248]
Member: glutamate racemase (EC 5.1.1.3). Genes: murI (NIES30_18330, A0A1U7J1H9)
  L-glutamate = D-glutamate [RHEA:12813]
Member: UDP-N-acetylmuramoyl-L-alanine--D-glutamate ligase (EC 6.3.2.9). Genes: murD (NIES30_16605, A0A1U7J2H3)
  UDP-N-acetyl-alpha-D-muramoyl-L-alanine + D-glutamate + ATP = UDP-N-acetyl-alpha-D-muramoyl-L-alanyl-D-glutamate + ADP + phosphate + H(+) [RHEA:16429]
Member: UDP-N-acetylglucosamine 1-carboxyvinyltransferase (EC 2.5.1.7). Genes: murA (NIES30_07085, A0A1U7J8K8)
  phosphoenolpyruvate + UDP-N-acetyl-alpha-D-glucosamine = UDP-N-acetyl-3-O-(1-carboxyvinyl)-alpha-D-glucosamine + phosphate [RHEA:18681]
Member: UDP-N-acetylmuramate--L-alanine ligase (EC 6.3.2.8). Genes: murC (NIES30_22210, A0A1U7IZN1)
  UDP-N-acetyl-alpha-D-muramate + L-alanine + ATP = UDP-N-acetyl-alpha-D-muramoyl-L-alanine + ADP + phosphate + H(+) [RHEA:23372]
Member: UDP-N-acetylmuramoyl-L-alanyl-D-glutamate--2,6-diaminopimelate ligase (EC 6.3.2.13). Genes: murE (NIES30_18480, A0A1U7J1J5)
  UDP-N-acetyl-alpha-D-muramoyl-L-alanyl-D-glutamate + meso-2,6-diaminopimelate + ATP = UDP-N-acetyl-alpha-D-muramoyl-L-alanyl-gamma-D-glutamyl-meso-2,6-diaminopimelate + ADP + phosphate + H(+) [RHEA:23676]
Member: peptidoglycan glycosyltransferase (EC 2.4.99.28). Genes: rodA (NIES30_15775, A0A1U7J321)
  [GlcNAc-(1->4)-Mur2Ac(oyl-L-Ala-gamma-D-Glu-L-Lys-D-Ala-D-Ala)](n)-di-trans,octa-cis-undecaprenyl diphosphate + beta-D-GlcNAc-(1->4)-Mur2Ac(oyl-L-Ala-gamma-D-Glu-L-Lys-D-Ala-D-Ala)-di-trans,octa-cis-undecaprenyl diphosphate = [GlcNAc-(1->4)-Mur2Ac(oyl-L-Ala-gamma-D-Glu-L-Lys-D-Ala-D-Ala)](n+1)-di-trans,octa-cis-undecaprenyl diphosphate + di-trans,octa-cis-undecaprenyl diphosphate + H(+) [RHEA:23708]
Member: UDP-N-acetylmuramoyl-tripeptide--D-alanyl-D-alanine ligase (EC 6.3.2.10). Genes: murF (NIES30_09495, A0A1U7J706)
  D-alanyl-D-alanine + UDP-N-acetyl-alpha-D-muramoyl-L-alanyl-gamma-D-glutamyl-meso-2,6-diaminopimelate + ATP = UDP-N-acetyl-alpha-D-muramoyl-L-alanyl-gamma-D-glutamyl-meso-2,6-diaminopimeloyl-D-alanyl-D-alanine + ADP + phosphate + H(+) [RHEA:28374]
Member: phospho-N-acetylmuramoyl-pentapeptide-transferase (EC 2.7.8.13). Genes: mraY (NIES30_16280, A0A1U7J3G4)
  UDP-N-acetyl-alpha-D-muramoyl-L-alanyl-gamma-D-glutamyl-meso-2,6-diaminopimeloyl-D-alanyl-D-alanine + di-trans,octa-cis-undecaprenyl phosphate = di-trans,octa-cis-undecaprenyl diphospho-N-acetyl-alpha-D-muramoyl-L-alanyl-D-glutamyl-meso-2,6-diaminopimeloyl-D-alanyl-D-alanine + UMP [RHEA:28386]
Member: undecaprenyldiphospho-muramoylpentapeptide beta-N-acetylglucosaminyltransferase (EC 2.4.1.227). Genes: murG (NIES30_14610, A0A1U7J408)
  di-trans,octa-cis-undecaprenyl diphospho-N-acetyl-alpha-D-muramoyl-L-alanyl-D-glutamyl-meso-2,6-diaminopimeloyl-D-alanyl-D-alanine + UDP-N-acetyl-alpha-D-glucosamine = di-trans,octa-cis-undecaprenyl diphospho-[N-acetyl-alpha-D-glucosaminyl-(1->4)]-N-acetyl-alpha-D-muramoyl-L-alanyl-D-glutamyl-meso-2,6-diaminopimeloyl-D-alanyl-D-alanine + UDP + H(+) [RHEA:31227]
Member: lipid II isoglutaminyl synthase (glutamine-hydrolyzing) (EC 6.3.5.13); glutaminase (EC 3.5.1.2). Genes: gatD (NIES30_07925, A0A1U7J7P2)
  beta-D-GlcNAc-(1->4)-Mur2Ac(oyl-L-Ala-gamma-D-Glu-L-Lys-D-Ala-D-Ala)-di-trans,octa-cis-undecaprenyl diphosphate + L-glutamine + ATP + H2O = beta-D-GlcNAc-(1->4)-Mur2Ac(oyl-L-Ala-D-isoglutaminyl-L-Lys-D-Ala-D-Ala)-di-trans,octa-cis-undecaprenyl diphosphate + L-glutamate + ADP + phosphate + H(+) [RHEA:57928]
  L-glutamine + H2O = L-glutamate + NH4(+) [RHEA:15889]
Member: lipid II isoglutaminyl synthase (glutamine-hydrolyzing) (EC 6.3.5.13). Genes: murT (NIES30_07930, A0A1U7J7P7)
  beta-D-GlcNAc-(1->4)-Mur2Ac(oyl-L-Ala-gamma-D-Glu-L-Lys-D-Ala-D-Ala)-di-trans,octa-cis-undecaprenyl diphosphate + L-glutamine + ATP + H2O = beta-D-GlcNAc-(1->4)-Mur2Ac(oyl-L-Ala-D-isoglutaminyl-L-Lys-D-Ala-D-Ala)-di-trans,octa-cis-undecaprenyl diphosphate + L-glutamate + ADP + phosphate + H(+) [RHEA:57928]
  beta-D-GlcNAc-(1->4)-Mur2Ac(oyl-L-Ala-gamma-D-O-P-Glu-L-Lys-D-Ala-D-Ala)-di-trans,octa-cis-undecaprenyl diphosphate + NH4(+) = beta-D-GlcNAc-(1->4)-Mur2Ac(oyl-L-Ala-D-isoglutaminyl-L-Lys-D-Ala-D-Ala)-di-trans,octa-cis-undecaprenyl diphosphate + phosphate + H(+) [RHEA:57932]
  beta-D-GlcNAc-(1->4)-Mur2Ac(oyl-L-Ala-gamma-D-Glu-L-Lys-D-Ala-D-Ala)-di-trans,octa-cis-undecaprenyl diphosphate + ATP = beta-D-GlcNAc-(1->4)-Mur2Ac(oyl-L-Ala-gamma-D-O-P-Glu-L-Lys-D-Ala-D-Ala)-di-trans,octa-cis-undecaprenyl diphosphate + ADP [RHEA:59488]
Other members. Genes: murJ (NIES30_19640, A0A1U7J0W1), NIES30_06330 (A0A1U7J870), NIES30_04975 (A0A1U7J986)
